Organism: Methylobacterium symbioticum. Proteins placed by automatic annotation (unreviewed entries).

Sub-pathway: thiamine phosphate from 4-amino-2-methyl-5-diphosphomethylpyrimidine and 4-methyl-5-(2-phosphoethyl)-thiazole
Step 1 of 1: thiamine phosphate synthase (EC 2.5.1.3). Genes: thiE_1 (MET9862_00053, A0A509E778)
  4-methyl-5-(2-phosphooxyethyl)-thiazole + 4-amino-2-methyl-5-(diphosphooxymethyl)pyrimidine + H(+) = thiamine phosphate + diphosphate [RHEA:22328]
  2-[(2R,5Z)-2-carboxy-4-methylthiazol-5(2H)-ylidene]ethyl phosphate + 4-amino-2-methyl-5-(diphosphooxymethyl)pyrimidine + 2 H(+) = thiamine phosphate + CO2 + diphosphate [RHEA:47844]
  2-(2-carboxy-4-methylthiazol-5-yl)ethyl phosphate + 4-amino-2-methyl-5-(diphosphooxymethyl)pyrimidine + 2 H(+) = thiamine phosphate + CO2 + diphosphate [RHEA:47848]
Step 1 of 1: thiamine phosphate synthase (EC 2.5.1.3). Genes: thiE_3 (MET9862_04306, A0A509EH30)
  2-(2-carboxy-4-methylthiazol-5-yl)ethyl phosphate + 4-amino-2-methyl-5-(diphosphooxymethyl)pyrimidine + 2 H(+) = thiamine phosphate + CO2 + diphosphate [RHEA:47848]
  2-[(2R,5Z)-2-carboxy-4-methylthiazol-5(2H)-ylidene]ethyl phosphate + 4-amino-2-methyl-5-(diphosphooxymethyl)pyrimidine + 2 H(+) = thiamine phosphate + CO2 + diphosphate [RHEA:47844]
  4-methyl-5-(2-phosphooxyethyl)-thiazole + 4-amino-2-methyl-5-(diphosphooxymethyl)pyrimidine + H(+) = thiamine phosphate + diphosphate [RHEA:22328]

Sub-pathway: thiamine diphosphate from thiamine phosphate
Step 1 of 1: thiamine-phosphate kinase (EC 2.7.4.16). Genes: thiL_1 (MET9862_00287, A0A509E6F3)
  thiamine phosphate + ATP = thiamine diphosphate + ADP [RHEA:15913]

Not placed at a step:
Member: phosphomethylpyrimidine synthase (EC 4.1.99.17). Genes: thiC (MET9862_01407, A0A509EB33)
  5-amino-1-(5-phospho-beta-D-ribosyl)imidazole + S-adenosyl-L-methionine = 4-amino-2-methyl-5-(phosphooxymethyl)pyrimidine + CO + 5'-deoxyadenosine + formate + L-methionine + 3 H(+) [RHEA:24840]
Member: thiazole synthase (EC 2.8.1.10). Genes: thiG (MET9862_00052, A0A509E8J0)
  [ThiS sulfur-carrier protein]-C-terminal-Gly-aminoethanethioate + 2-iminoacetate + 1-deoxy-D-xylulose 5-phosphate = [ThiS sulfur-carrier protein]-C-terminal Gly-Gly + 2-[(2R,5Z)-2-carboxy-4-methylthiazol-5(2H)-ylidene]ethyl phosphate + 2 H2O + H(+) [RHEA:26297]
Member: aminopyrimidine aminohydrolase (EC 3.5.99.2). Genes: tenA (MET9862_03796, A0A509EGI7)
  4-amino-5-aminomethyl-2-methylpyrimidine + H2O = 4-amino-5-hydroxymethyl-2-methylpyrimidine + NH4(+) [RHEA:31799]
  thiamine + H2O = 5-(2-hydroxyethyl)-4-methylthiazole + 4-amino-5-hydroxymethyl-2-methylpyrimidine + H(+) [RHEA:17509]
Other members. Genes: hcnC (MET9862_00050, A0A509E5R1), thiD (MET9862_04307, A0A509EHQ1)

Pathway: thiamine diphosphate biosynthesis (cofactor biosynthesis) in Methylobacterium symbioticum.
